# Mycolic acid biosynthesis - Tardiphaga alba
KEGG pathway talz00074
Organism: Tardiphaga alba (Prokaryotes > Bacteria > Alphaproteobacteria > Tardiphaga)
Derived from the reference map by orthology, which does not show that the pathway is active here.
Class: Metabolism > Lipid metabolism

[Reactions]
* Malonyl-CoA + Acyl-carrier protein => Malonyl-[acyl-carrier protein]. Malonyl-CoA + Acyl-carrier protein <=> CoA + Malonyl-[acyl-carrier protein] (R01626, EC 2.3.1.39). Catalysed by [acyl-carrier-protein] S-malonyltransferase: fabD (RPMA_13250).
* Apo-[acyl-carrier protein] => Acyl-carrier protein. CoA + Apo-[acyl-carrier protein] <=> Adenosine 3',5'-bisphosphate + Acyl-carrier protein (R01625, EC 2.7.8.7). Catalysed by holo-[acyl-carrier protein] synthase: RPMA_16885.

[Other genes on the map]
* RPMA_13260: acyl carrier protein [K02078]
